Porphyrin metabolism - Labrys sp. KNU-23
KEGG pathway lne00860
Organism: Labrys sp. KNU-23 (Prokaryotes > Bacteria > Alphaproteobacteria > Labrys)
Genes are placed on KEGG's reference pathway by orthology. The organism may not use every step.
Class: Metabolism > Metabolism of cofactors and vitamins

Porphyrins are a group of chemical compounds with the backbone ring structure consisting of four linked pyrrole units. Metal complexes of porphyrins, as well as those of corrinoids with the one-carbon shorter ring structure, play important biological roles. They include iron-containing heme, magnesium-containing chlorophyll, nickel-containing coenzyme F430 and cobalt-containing cobamide (such as vitamin B12 coenzyme) as shown in this map.

Cobalamin biosynthesis, anaerobic, uroporphyrinogen III => sirohydrochlorin => cobyrinate a,c-diamide (module M00924, partly present):
(1) Uroporphyrinogen III => Precorrin 2. 2 S-Adenosyl-L-methionine + Uroporphyrinogen III <=> 2 S-Adenosyl-L-homocysteine + Precorrin 2 (R03194, EC 2.1.1.107). Catalysed by uroporphyrin-III C-methyltransferase / precorrin-2 dehydrogenase / sirohydrochlorin ferrochelatase: cobA (FZC33_11145).
(2) Precorrin 2 => Sirohydrochlorin. Precorrin 2 + NAD+ <=> Sirohydrochlorin + NADH + H+ (R03947, EC 1.3.1.76). Catalysed by uroporphyrin-III C-methyltransferase / precorrin-2 dehydrogenase / sirohydrochlorin ferrochelatase: cobA.
(3) Sirohydrochlorin => Cobalt-sirohydrochlorin. Reaction R05807. No gene is listed for this step.
(4) Cobalt-sirohydrochlorin => Cobalt-factor III. Cobalt-sirohydrochlorin + S-Adenosyl-L-methionine <=> Cobalt-factor III + S-Adenosyl-L-homocysteine (R05808, EC 2.1.1.151). Catalysed by precorrin-2/cobalt-factor-2 C20-methyltransferase: FZC33_26090.
(5) Cobalt-factor III => Cobalt-precorrin 4. S-Adenosyl-L-methionine + Cobalt-factor III + Reduced acceptor <=> S-Adenosyl-L-homocysteine + Cobalt-precorrin 4 + Acceptor (R11580, EC 2.1.1.272). Catalysed by precorrin-3B C17-methyltransferase / cobalt-factor III methyltransferase: cobJ (FZC33_26095).
(6) Cobalt-precorrin 4 => Cobalt-precorrin 5A. Cobalt-precorrin 4 + S-Adenosyl-L-methionine <=> Cobalt-precorrin 5A + S-Adenosyl-L-homocysteine (R05810, EC 2.1.1.271). Catalysed by precorrin-4/cobalt-precorrin-4 C11-methyltransferase: cobM (FZC33_26115).
(7) Cobalt-precorrin 5A => Cobalt-precorrin 5B. Cobalt-precorrin 5A + H2O <=> Cobalt-precorrin 5B + Acetaldehyde (R07772, EC 3.7.1.12). Catalysed by cobalt-precorrin 5A hydrolase: FZC33_26110.
(8) Cobalt-precorrin 5B => Cobalt-precorrin 6. Cobalt-precorrin 5B + S-Adenosyl-L-methionine <=> Cobalt-precorrin 6 + S-Adenosyl-L-homocysteine (R07773, EC 2.1.1.195). Catalysed by cobalt-precorrin-5B (C1)-methyltransferase: FZC33_24420.
(9) Cobalt-precorrin 6 => Cobalt-dihydro-precorrin 6. Cobalt-precorrin 6 + NADH + H+ <=> Cobalt-dihydro-precorrin 6 + NAD+ (R05812, EC 1.3.1.106). Catalysed by precorrin-6A/cobalt-precorrin-6A reductase: FZC33_26100.
(10) Cobalt-dihydro-precorrin 6 => Cobalt-precorrin 7. Cobalt-dihydro-precorrin 6 + S-Adenosyl-L-methionine <=> Cobalt-precorrin 7 + S-Adenosyl-L-homocysteine + CO2 (R07774, EC 2.1.1.196). Catalysed by precorrin-6B C5,15-methyltransferase / cobalt-precorrin-6B C5,C15-methyltransferase: cbiE (FZC33_26105).
(11) Cobalt-precorrin 7 => Cobalt-precorrin 8. Cobalt-precorrin 7 + S-Adenosyl-L-methionine <=> Cobalt-precorrin 8 + S-Adenosyl-L-homocysteine (R07775, EC 2.1.1.289). Catalysed by precorrin-6B C5,15-methyltransferase / cobalt-precorrin-6B C5,C15-methyltransferase: cbiE.
(12) Cobalt-precorrin 8 <=> Cobyrinate (R05814, EC 5.4.99.60). Catalysed by precorrin-8X/cobalt-precorrin-8 methylmutase: FZC33_26085.
(13) Cobyrinate => Cob(II)yrinate a,c diamide. Cobyrinate + 2 L-Glutamine + 2 ATP + 2 H2O <=> Cob(II)yrinate a,c diamide + 2 L-Glutamate + 2 ADP + 2 Orthophosphate (R05815, EC 6.3.5.11). Catalysed by cobyrinic acid a,c-diamide synthase: FZC33_24470.

Cobalamin biosynthesis, aerobic, uroporphyrinogen III => precorrin 2 => cobyrinate a,c-diamide (module M00925, partly present):
(1) Uroporphyrinogen III => Precorrin 2. Reaction R03194 (cobA), as in step 1 of module M00924.
(2) Precorrin 2 => Precorrin 3A. S-Adenosyl-L-methionine + Precorrin 2 <=> S-Adenosyl-L-homocysteine + Precorrin 3A + H+ (R03948, EC 2.1.1.130). Catalysed by precorrin-2/cobalt-factor-2 C20-methyltransferase: FZC33_26090.
(3) Precorrin 3A => Precorrin 3B. Precorrin 3A + Oxygen + NADH + H+ <=> Precorrin 3B + NAD+ + H2O (R05217, EC 1.14.13.83). Catalysed by precorrin-3B synthase: cobG (FZC33_26080).
(4) Precorrin 3B => Precorrin 4. S-Adenosyl-L-methionine + Precorrin 3B <=> S-Adenosyl-L-homocysteine + Precorrin 4 (R05180, EC 2.1.1.131). Catalysed by precorrin-3B C17-methyltransferase / cobalt-factor III methyltransferase: cobJ.
(5) Precorrin 4 => Precorrin 5. S-Adenosyl-L-methionine + Precorrin 4 <=> S-Adenosyl-L-homocysteine + Precorrin 5 (R05181, EC 2.1.1.133). Catalysed by precorrin-4/cobalt-precorrin-4 C11-methyltransferase: cobM.
(6) Precorrin 5 => Precorrin 6X. Reaction R05219. No gene is listed for this step.
(7) Precorrin 6X => Precorrin 6Y. Precorrin 6Y + NADP+ <=> Precorrin 6X + NADPH + H+ (R05150, EC 1.3.1.54). Catalysed by precorrin-6A/cobalt-precorrin-6A reductase: FZC33_26100.
(8) Precorrin 6Y => Precorrin 8X. 2 S-Adenosyl-L-methionine + Precorrin 6Y <=> 2 S-Adenosyl-L-homocysteine + Precorrin 8X + CO2 (R05149, EC 2.1.1.132). Catalysed by precorrin-6B C5,15-methyltransferase / cobalt-precorrin-6B C5,C15-methyltransferase: cbiE.
(9) Precorrin 8X <=> Hydrogenobyrinate (R05177, EC 5.4.99.61). Catalysed by precorrin-8X/cobalt-precorrin-8 methylmutase: FZC33_26085.
(10) Hydrogenobyrinate => Hydrogenobyrinate a,c diamide. Hydrogenobyrinate + 2 L-Glutamine + 2 ATP + 2 H2O <=> Hydrogenobyrinate a,c diamide + 2 Orthophosphate + 2 L-Glutamate + 2 ADP (R05224, EC 6.3.5.9). Catalysed by cobyrinic acid a,c-diamide synthase: FZC33_24470.
(11) Hydrogenobyrinate a,c diamide => Cob(II)yrinate a,c diamide. Hydrogenobyrinate a,c diamide + Cobalt ion + ATP + H2O <=> Cob(II)yrinate a,c diamide + Orthophosphate + ADP + H+ (R05227, EC 6.6.1.2). Catalysed by cobaltochelatase CobN: cobN (FZC33_26075); cobaltochelatase CobS: cobS (FZC33_19485); cobaltochelatase CobT: cobT (FZC33_19490).

Heme biosynthesis, plants and bacteria, glutamate => heme (module M00121, partly present):
(1) L-Glutamate => L-Glutamyl-tRNA(Glu). tRNA(Glu) + L-Glutamate + ATP <=> L-Glutamyl-tRNA(Glu) + Diphosphate + AMP (R05578, EC 6.1.1.17). Catalysed by glutamyl-tRNA synthetase: FZC33_30240, FZC33_11045.
(2) L-Glutamyl-tRNA(Glu) => (S)-4-Amino-5-oxopentanoate. Reaction R04109. No gene is listed for this step.
(3) (S)-4-Amino-5-oxopentanoate => 5-Aminolevulinate. 5-Aminolevulinate <=> (S)-4-Amino-5-oxopentanoate (R02272, EC 5.4.3.8). Catalysed by glutamate-1-semialdehyde 2,1-aminomutase: FZC33_26745, FZC33_04010.
(4) 5-Aminolevulinate => Porphobilinogen. 2 5-Aminolevulinate <=> Porphobilinogen + 2 H2O (R00036, EC 4.2.1.24). Catalysed by porphobilinogen synthase: hemB (FZC33_12600).
(5) Porphobilinogen => Hydroxymethylbilane. 4 Porphobilinogen + H2O <=> Hydroxymethylbilane + 4 Ammonia (R00084, EC 2.5.1.61). Catalysed by hydroxymethylbilane synthase: hemC (FZC33_23050).
(6) Hydroxymethylbilane => Uroporphyrinogen III. Hydroxymethylbilane <=> Uroporphyrinogen III + H2O (R03165, EC 4.2.1.75). Catalysed by uroporphyrinogen-III synthase: FZC33_23055.
(7) Uroporphyrinogen III => Coproporphyrinogen III. Uroporphyrinogen III <=> Coproporphyrinogen III + 4 CO2 (R03197, EC 4.1.1.37). Catalysed by uroporphyrinogen decarboxylase: FZC33_21440.
(8) Coproporphyrinogen III => Protoporphyrinogen IX. Coproporphyrinogen III + Oxygen <=> Protoporphyrinogen IX + 2 CO2 + 2 H2O (R03220, EC 1.3.3.3). Catalysed by coproporphyrinogen III oxidase: hemF (FZC33_28380).
(9) Protoporphyrinogen IX => Protoporphyrin. Protoporphyrinogen IX + 3 Acceptor <=> Protoporphyrin + 3 Reduced acceptor (R12605, EC 1.3.99.-). Catalysed by protoporphyrinogen IX oxidase: hemJ (FZC33_21435).
(10) Protoporphyrin => Heme. Protoporphyrin + Fe2+ <=> Heme + 2 H+ (R00310, EC 4.98.1.1). Catalysed by protoporphyrin/coproporphyrin ferrochelatase: FZC33_20920.

Cobalamin biosynthesis, cobyrinate a,c-diamide => cobalamin (module M00122, partly present):
(1) Cob(II)yrinate a,c diamide => Adenosyl cobyrinate a,c diamide. 2 ATP + 2 Cob(II)yrinate a,c diamide + [Reduced NADPH---hemoprotein reductase] <=> 2 Triphosphate + 2 Adenosyl cobyrinate a,c diamide + [Oxidized NADPH---hemoprotein reductase] (R12184, EC 2.5.1.17). Catalysed by cob(I)alamin adenosyltransferase: FZC33_18290; cob(I)alamin adenosyltransferase: cobO (FZC33_26040).
(2) Adenosyl cobyrinate a,c diamide => Adenosyl cobyrinate hexaamide. Adenosyl cobyrinate a,c diamide + 4 L-Glutamine + 4 ATP + 4 H2O <=> Adenosyl cobyrinate hexaamide + 4 L-Glutamate + 4 Orthophosphate + 4 ADP (R05225, EC 6.3.5.10). Catalysed by adenosylcobyric acid synthase: FZC33_19120.
(3) Adenosyl cobyrinate hexaamide => Adenosyl cobinamide. ATP + Adenosyl cobyrinate hexaamide + (R)-1-Aminopropan-2-ol <=> ADP + Orthophosphate + Adenosyl cobinamide (R07302, EC 6.3.1.10). Catalysed by cobalamin biosynthesis protein CobC: FZC33_25230; adenosylcobinamide-phosphate synthase: FZC33_19115.
(4) Adenosyl cobinamide => Adenosyl cobinamide phosphate. Adenosyl cobinamide + ATP <=> Adenosyl cobinamide phosphate + ADP (R05221, EC 2.7.1.156). Catalysed by adenosylcobinamide kinase / adenosylcobinamide-phosphate guanylyltransferase: cobU (FZC33_26045). Alternatively: Adenosyl cobinamide + GTP <=> Adenosyl cobinamide phosphate + GDP (R06558, EC 2.7.1.156). Catalysed by adenosylcobinamide kinase / adenosylcobinamide-phosphate guanylyltransferase: cobU.
Alternative to steps 3-4: Adenosyl cobyrinate hexaamide => Adenosyl cobinamide phosphate. Adenosyl cobyrinate hexaamide + D-1-Aminopropan-2-ol O-phosphate + ATP <=> Adenosyl cobinamide phosphate + ADP + Orthophosphate (R06529, EC 6.3.1.10). Catalysed by cobalamin biosynthesis protein CobC: FZC33_25230; adenosylcobinamide-phosphate synthase: FZC33_19115.
(5) Adenosyl cobinamide phosphate => Adenosine-GDP-cobinamide. Adenosyl cobinamide phosphate + GTP <=> Adenosine-GDP-cobinamide + Diphosphate (R05222, EC 2.7.7.62). Catalysed by adenosylcobinamide kinase / adenosylcobinamide-phosphate guanylyltransferase: cobU.
(6) New starting compound: Dimethylbenzimidazole => N1-(5-Phospho-alpha-D-ribosyl)-5,6-dimethylbenzimidazole. Nicotinate D-ribonucleotide + Dimethylbenzimidazole <=> Nicotinate + N1-(5-Phospho-alpha-D-ribosyl)-5,6-dimethylbenzimidazole + H+ (R04148, EC 2.4.2.21). Catalysed by nicotinate-nucleotide--dimethylbenzimidazole phosphoribosyltransferase: cobT (FZC33_29910).
(7) N1-(5-Phospho-alpha-D-ribosyl)-5,6-dimethylbenzimidazole => alpha-Ribazole. Reaction R04594. No gene is listed for this step.
(8) Adenosine-GDP-cobinamide + alpha-Ribazole => Cobamide coenzyme. Cobamide coenzyme + GMP <=> Adenosine-GDP-cobinamide + alpha-Ribazole (R05223, EC 2.7.8.26). Catalysed by adenosylcobinamide-GDP ribazoletransferase: cobS (FZC33_29915).

Further reactions:
Coproporphyrin III => Fe-coproporphyrin III. Fe-coproporphyrin III + 2 H+ <=> Coproporphyrin III + Fe2+ (R11329, EC 4.99.1.9). Catalysed by protoporphyrin/coproporphyrin ferrochelatase: FZC33_20920.
Glycine => 5-Aminolevulinate. Succinyl-CoA + Glycine <=> 5-Aminolevulinate + CoA + CO2 (R00830, EC 2.3.1.37). Catalysed by 5-aminolevulinate synthase: hemA (FZC33_27070).
Sirohydrochlorin => Siroheme. Siroheme + 2 H+ <=> Fe2+ + Sirohydrochlorin (R02864, EC 4.99.1.4). Catalysed by uroporphyrin-III C-methyltransferase / precorrin-2 dehydrogenase / sirohydrochlorin ferrochelatase: cobA.
Cob(I)yrinate a,c diamide => Adenosyl cobyrinate a,c diamide. Cob(I)yrinate a,c diamide + ATP <=> Adenosyl cobyrinate a,c diamide + Triphosphate (R05220, EC 2.5.1.17). Catalysed by cob(I)alamin adenosyltransferase: FZC33_18290; cob(I)alamin adenosyltransferase: cobO.
Uroporphyrinogen I => Coproporphyrinogen I. Uroporphyrinogen I <=> Coproporphyrinogen I + 4 CO2 (R04972, EC 4.1.1.37). Catalysed by uroporphyrinogen decarboxylase: FZC33_21440.
Fe2+ => Fe3+. Oxygen + 4 Fe2+ + 4 H+ <=> 4 Fe3+ + 2 H2O (R00078, EC 1.16.3.1). Catalysed by bacterioferritin: FZC33_00745, bfr (FZC33_29540).
Heme => Heme O. Heme + H2O + trans,trans-Farnesyl diphosphate <=> Heme O + Diphosphate (R07411, EC 2.5.1.141). Catalysed by heme o synthase: FZC33_15175.
Heme O => Heme A. Heme O + H2O + 2 Acceptor <=> Heme A + 2 Reduced acceptor (R07412, EC 1.17.99.9). Catalysed by heme a synthase: FZC33_33455.
Heme => Biliverdin-IX-delta + Fe2+. Heme + 3 Reduced acceptor + 3 Oxygen <=> Biliverdin-IX-delta + CO + Fe2+ + 3 Acceptor + 3 H2O (R11816, EC 1.14.99.58). Catalysed by heme oxygenase (biliverdin-IX-beta and delta-forming): FZC33_23895.
Heme => Biliverdin-IX-beta + Fe2+. Heme + 3 Reduced acceptor + 3 Oxygen <=> Biliverdin-IX-beta + CO + Fe2+ + 3 Acceptor + 3 H2O (R11817, EC 1.14.99.58). Catalysed by heme oxygenase (biliverdin-IX-beta and delta-forming): FZC33_23895.
Cob(I)alamin => Cobamide coenzyme. ATP + Cob(I)alamin <=> Triphosphate + Cobamide coenzyme (R01492, EC 2.5.1.17). Catalysed by cob(I)alamin adenosyltransferase: FZC33_18290; cob(I)alamin adenosyltransferase: cobO.
Cobinamide => Adenosyl cobinamide. ATP + Cobinamide <=> Triphosphate + Adenosyl cobinamide (R07268, EC 2.5.1.17). Catalysed by cob(I)alamin adenosyltransferase: FZC33_18290; cob(I)alamin adenosyltransferase: cobO.
